Pathway: Polycyclic aromatic hydrocarbon degradation - Capillimicrobium parvum
KEGG pathway sbae00624
Organism: Capillimicrobium parvum (Prokaryotes > Bacteria > Actinomycetota > Capillimicrobium)
Genes are placed on KEGG's reference pathway by orthology. The organism may not use every step.
Class: Metabolism > Xenobiotics biodegradation and metabolism

Reactions
  4,5-Dihydroxyphthalate => 3,4-Dihydroxybenzoate. 4,5-Dihydroxyphthalate <=> 3,4-Dihydroxybenzoate + CO2 (R01635, EC 4.1.1.55). Catalysed by 4,5-dihydroxyphthalate decarboxylase: DSM104329_03696.
  Phthalate => Phthalate 3,4-cis-dihydrodiol. Phthalate + Oxygen + NADH + H+ <=> Phthalate 3,4-cis-dihydrodiol + NAD+ (R09227, EC 1.14.12.-). Catalysed by phthalate 3,4-dioxygenase subunit beta: bphE_1 (DSM104329_01708).
  3,4-Dihydroxyphthalate => 3,4-Dihydroxybenzoate. 3,4-Dihydroxyphthalate <=> 3,4-Dihydroxybenzoate + CO2 (R01634, EC 4.1.1.69). Catalysed by 3,4-dihydroxyphthalate decarboxylase: mtnB (DSM104329_01706).
  3,4-Dihydroxybenzoate => 3-Carboxy-cis,cis-muconate. 3,4-Dihydroxybenzoate + Oxygen <=> 3-Carboxy-cis,cis-muconate (R01631, EC 1.13.11.3). Catalysed by protocatechuate 3,4-dioxygenase, alpha subunit: pcaG (DSM104329_00842); protocatechuate 3,4-dioxygenase, beta subunit: pcaH (DSM104329_00843).
  4-Hydroxyphthalate => 3-Hydroxybenzoate. 4-Hydroxyphthalate <=> 3-Hydroxybenzoate + CO2 (R05375, EC 4.1.1.55). Catalysed by 4,5-dihydroxyphthalate decarboxylase: DSM104329_03696.
  (3Z)-4-(2-Carboxyphenyl)-2-oxobut-3-enoate => 2-Carboxybenzaldehyde. (3Z)-4-(2-Carboxyphenyl)-2-oxobut-3-enoate + H2O <=> 2-Carboxybenzaldehyde + Pyruvate (R07713, EC 4.1.2.34). Catalysed by 4-(2-carboxyphenyl)-2-oxobut-3-enoate aldolase: phdJ (DSM104329_02540).
